Propanoate metabolism - Treponema phagedenis
KEGG pathway tphg00640
Organism: Treponema phagedenis (Prokaryotes > Bacteria > Spirochaetota > Treponema)
Genes are placed on KEGG's reference pathway by orthology. The organism may not use every step.
Class: Metabolism > Carbohydrate metabolism

Reactions
* Propanoyl-CoA <=> Propenoyl-CoA. Electron-transferring flavoprotein + Propanoyl-CoA <=> Reduced electron-transferring flavoprotein + Propenoyl-CoA (R04432, EC 1.3.8.1). Catalysed by butyryl-CoA dehydrogenase: FUT81_13575.
* 3-Oxopropanoate => Acetyl-CoA. 3-Oxopropanoate + CoA + NAD+ <=> Acetyl-CoA + CO2 + NADH + H+ (R00705, EC 1.2.1.18, 1.2.1.27). Catalysed by malonate-semialdehyde dehydrogenase (acetylating) / methylmalonate-semialdehyde dehydrogenase: FUT81_07240.
* 3-Oxopropanoate => Acetyl-CoA. 3-Oxopropanoate + CoA + NADP+ <=> Acetyl-CoA + CO2 + NADPH + H+ (R00706, EC 1.2.1.18). Catalysed by malonate-semialdehyde dehydrogenase (acetylating) / methylmalonate-semialdehyde dehydrogenase: FUT81_07240.
* Propanoyl phosphate <=> Propanoyl-CoA. Propanoyl-CoA + Orthophosphate <=> Propanoyl phosphate + CoA (R00921, EC 2.3.1.8). Catalysed by phosphate acetyltransferase: pta (FUT81_01405).
* 2-Oxobutanoate <=> Propanoyl-CoA. 2-Oxobutanoate + CoA <=> Propanoyl-CoA + Formate (R06987, EC 2.3.1.54). Catalysed by formate C-acetyltransferase: pflB (FUT81_12445).
* Propanoate <=> Propanoyl-CoA. Acetyl-CoA + Propanoate <=> Acetate + Propanoyl-CoA (R00928, EC 2.8.3.1). Catalysed by propionate CoA-transferase: FUT81_15405.
* Propanoate <=> Propanoyl phosphate. ATP + Propanoate <=> ADP + Propanoyl phosphate (R01353, EC 2.7.2.1). Catalysed by acetate kinase: FUT81_13675.
* (S)-Methylmalonate semialdehyde => Propanoyl-CoA. (S)-Methylmalonate semialdehyde + CoA + NAD+ <=> Propanoyl-CoA + CO2 + NADH + H+ (R00935, EC 1.2.1.27). Catalysed by malonate-semialdehyde dehydrogenase (acetylating) / methylmalonate-semialdehyde dehydrogenase: FUT81_07240.
* (S)-Lactate <=> Lactoyl-CoA. Lactoyl-CoA + Propanoate <=> (S)-Lactate + Propanoyl-CoA (R01449, EC 2.8.3.1). Catalysed by propionate CoA-transferase: FUT81_15405.
